206043.3 (emmamglass/ProbioticsAndWomensHealth): Pentose and glucuronate interconversions
Organism: Actinomyces oricola
5 reactions and 7 genes.
The model file names no subsystems; reactions are grouped by the subsystem or pathway that their identifiers have in BiGG, VMH, KEGG or MetaCyc, so a group may be only a fragment of its pathway.
Gene identifiers with a prefix, such as actz:CWT12_05270, appear to be sequence matches in KEGG and can belong to other species.

reaction | equation | compartment | EC | gene rule | PMID
rxn38117_c: GALU | UTP + Glucose-1-phosphate <=> PPi + UDP-glucose | cytosol | 2.7.7.9 | actz:CWT12_05270 | -
rxn01394_c: L-Lyxose Aldose-Ketose-Isomerase | L-Lyxulose <=> L-Lyxose | cytosol | 5.3.1.- | actz:CWT12_02050 or tez:BKM78_06865 | -
rxn01306_c: 2-Dehydro-3-Deoxy-D-Pentonate Glycolaldehyde-Lyase (Pyruvate-Forming) | 2-Dehydro-3-deoxy-D-xylonate <=> Glycolaldehyde + Pyruvate | cytosol | 4.1.2.28 | evi:Echvi_1276 or sutk:FG381_10605 | -
rxn33862_c: Ribulose Phosphate 3 Epimerase | L-ribulose-5-phosphate <=> L-Xylulose 5-phosphate | cytosol | 5.-.-.-, 5.1.3.1, 5.1.3.22 | cthd:CDO33_00440 | -
rxn32122_c: Xylulokinase | D-Lyxulose + ATP <=> ADP + H+ + D-Xylulose5-phosphate | cytosol | 2.7.1.17 | ahw:NCTC11636_01185 | -

Genes: actz:CWT12_05270, actz:CWT12_02050, tez:BKM78_06865, evi:Echvi_1276, sutk:FG381_10605, cthd:CDO33_00440, ahw:NCTC11636_01185